A KEGG organism pathway
Organism: Opacimonas immobilis (Prokaryotes > Bacteria > other Gammaproteobacteria > Opacimonas)
Genes are placed on KEGG's reference pathway by orthology. The organism may not use every step.
Only part of this genome's gene assignments is listed here.

Reactions:
  Nitrite => Ammonia. Ammonia + 3 NAD+ + 2 H2O <=> Nitrite + 3 NADH + 3 H+ (R00787, EC 1.7.1.15). Catalysed by nitrite reductase (NADH) small subunit: nirD (ACM613_02935).
  Ammonia => L-Glutamine. ATP + L-Glutamate + Ammonia <=> ADP + Orthophosphate + L-Glutamine (R00253, EC 6.3.1.2). Catalysed by glutamine synthetase: glnA (ACM613_00350).
  L-Glutamate <=> Ammonia. L-Glutamate + NADP+ + H2O <=> 2-Oxoglutarate + Ammonia + NADPH + H+ (R00248, EC 1.4.1.13). Catalysed by glutamate synthase (NADPH) large chain: gltB (ACM613_00270).
  L-Glutamine => L-Glutamate. 2 L-Glutamate + NADP+ <=> L-Glutamine + 2-Oxoglutarate + NADPH + H+ (R00114, EC 1.4.1.13). Catalysed by glutamate synthase (NADPH) large chain: gltB.

Other genes on the map:
  ACM613_02950: CmpA/NrtA family ABC transporter substrate-binding protein [K15576]

This pathway is Nitrogen metabolism - Opacimonas immobilis.
KEGG pathway oim00910
Class: Metabolism > Energy metabolism
